EMBL GEMs Clostridium ultunense DSM 10521: Murein Biosynthesis
Organism: Clostridium ultunense DSM 10521
10 reactions and 4 genes.
The model file names no subsystems; reactions are grouped by the subsystem or pathway that their identifiers have in BiGG, VMH, KEGG or MetaCyc, so a group may be only a fragment of its pathway.

- H2O + Two linked disacharide pentapeptide and tripeptide murein units (uncrosslinked, middle of chain) -> D-Alanine + Two linked disacharide tetrapeptide and tripeptide murein units (uncrosslinked, middle of chain) in the periplasm. Murein D,D-carboxypeptidase (murein5p3p) (periplasm) (EC 3.4.16.4), encoded by CUL_RS0108545.
- 2 Undecaprenyl-diphospho-N-acetylmuramoyl-(N-acetylglucosamine)-L-ala-D-glu-meso-2,6-diaminopimeloyl-D-ala-D-ala [cytosol] -> 2 H+ [cytosol] + 2 Undecaprenyl diphosphate [cytosol] + Two linked disacharide pentapeptide murein units (uncrosslinked, middle of chain) [periplasm]. Murein polymerizing transglycosylase, encoded by CUL_RS0109450 or CUL_RS0109300.
- Two linked disacharide pentapeptide murein units (uncrosslinked, middle of chain) -> D-Alanine + Two disacharide linked murein units, pentapeptide crosslinked tetrapeptide (A2pm->D-ala) (middle of chain) in the periplasm. Murein crosslinking transpeptidase 1A:(A2pm->D-ala) (periplasm), encoded by CUL_RS0108900.
- H2O + Two disacharide linked murein units, pentapeptide crosslinked tetrapeptide (A2pm->D-ala) (middle of chain) -> D-Alanine + Two disacharide linked murein units, tetrapeptide corsslinked tetrapeptide (A2pm->D-ala) (middle of chain) in the periplasm. Murein D,D-carboxypeptidase (murein5px4p) (periplasm) (EC 3.4.16.4), encoded by CUL_RS0108545.
- Two linked disacharide pentapeptide murein units (uncrosslinked, middle of chain) -> D-Alanyl-D-alanine + Two disacharide linked murein units, pentapeptide corsslinked tripeptide (A2pm->A2pm) (middle of chain) in the periplasm. Murein crosslinking transpeptidase 1B:(A2pm->A2pm) (periplasm), encoded by CUL_RS0108900.
- H2O + Two linked disacharide pentapeptide murein units (uncrosslinked, middle of chain) -> D-Alanine + Two linked disacharide pentapeptide and tetrapeptide murein units (uncrosslinked, middle of chain) in the periplasm. Murein D,D-carboxypeptidase (murein5p5p) (periplasm) (EC 3.4.16.4), encoded by CUL_RS0108545.
- H2O + Two linked disacharide pentapeptide and tetrapeptide murein units (uncrosslinked, middle of chain) -> D-Alanine + Two linked disacharide tetrapeptide murein units (uncrosslinked, middle of chain) in the periplasm. Murein D,D-carboxypeptidase (murein5p4p) (periplasm) (EC 3.4.16.4), encoded by CUL_RS0108545.
- Undecaprenyl-diphospho-N-acetylmuramoyl-(N-acetylglucosamine)-L-ala-D-glu-meso-2,6-diaminopimeloyl-D-ala-D-ala [cytosol] + Two linked disacharide pentapeptide murein units (uncrosslinked, middle of chain) [periplasm] -> H+ [cytosol] + Undecaprenyl diphosphate [cytosol] + Three linked disacharide pentapeptide murein units (uncrosslinked, middle of chain) [periplasm]. Murein polymerizing transglycosylase 2 (three linked units), no gene assigned.
- Three linked disacharide pentapeptide murein units (uncrosslinked, middle of chain) -> 2 D-Alanine + Three disacharide linked murein units (pentapeptide crosslinked tetrapeptide (A2pm->D-ala) tetrapeptide corsslinked tetrapeptide (A2pm->D-ala)) (middle of chain) in the periplasm. Murein crosslinking transpeptidase 1A:(A2pm->D-ala) (periplasm), encoded by CUL_RS0108900.
- H2O + Three disacharide linked murein units (pentapeptide crosslinked tetrapeptide (A2pm->D-ala) tetrapeptide corsslinked tetrapeptide (A2pm->D-ala)) (middle of chain) -> D-Alanine + Three disacharide linked murein units (tetrapeptide crosslinked tetrapeptide (A2pm->D-ala) & tetrapeptide corsslinked tetrapeptide (A2pm->D-ala)) (middle of chain) in the periplasm. Murein D,D-carboxypeptidase (murein5px4px4p) (periplasm) (EC 3.4.16.4), encoded by CUL_RS0108545.

Genes: CUL_RS0108900, CUL_RS0108545, CUL_RS0109450, CUL_RS0109300